A KEGG organism pathway
Organism: Apostichopus japonicus (Japanese sea cucumber) (Eukaryotes > Animals > other Deuterostomes > Echinoderms)
The steps and any description are KEGG's general ones. This genome's genes are matched to them by orthology.
Only part of this genome's gene assignments is listed here.

Reaction sequence 1:
1. beta-D-Glucose 6-phosphate => D-Glucono-1,5-lactone 6-phosphate. beta-D-Glucose 6-phosphate + NADP+ <=> D-Glucono-1,5-lactone 6-phosphate + NADPH + H+ (R02736, EC 1.1.1.363, 1.1.1.49). Catalysed by glucose-6-phosphate 1-dehydrogenase: 139961246; hexose-6-phosphate dehydrogenase: 139982430. Alternatively: beta-D-Glucose 6-phosphate + NAD+ <=> D-Glucono-1,5-lactone 6-phosphate + NADH + H+ (R10907, EC 1.1.1.363). Catalysed by glucose-6-phosphate 1-dehydrogenase: 139961246.
2. D-Glucono-1,5-lactone 6-phosphate => 6-Phospho-D-gluconate. D-Glucono-1,5-lactone 6-phosphate + H2O <=> 6-Phospho-D-gluconate (R02035, EC 3.1.1.31). Catalysed by 6-phosphogluconolactonase: 139959372; hexose-6-phosphate dehydrogenase: 139982430.
3. 6-Phospho-D-gluconate => D-Ribulose 5-phosphate. 6-Phospho-D-gluconate + NADP+ <=> D-Ribulose 5-phosphate + CO2 + NADPH + H+ (R01528, EC 1.1.1.44). Catalysed by 6-phosphogluconate dehydrogenase: 139975538. Alternatively: 6-Phospho-D-gluconate + NAD+ <=> D-Ribulose 5-phosphate + CO2 + NADH + H+ (R10221, EC 1.1.1.343). Catalysed by 6-phosphogluconate dehydrogenase: 139975538.
4. D-Ribulose 5-phosphate <=> D-Xylulose 5-phosphate (R01529, EC 5.1.3.1). Catalysed by ribulose-phosphate 3-epimerase: 139966869.
5. From the product of step 3: D-Ribulose 5-phosphate <=> D-Ribose 5-phosphate. D-Ribose 5-phosphate <=> D-Ribulose 5-phosphate (R01056, EC 5.3.1.6). Catalysed by ribose 5-phosphate isomerase A: 139967462.
6. D-Ribose 5-phosphate + D-Xylulose 5-phosphate <=> Sedoheptulose 7-phosphate + D-Glyceraldehyde 3-phosphate. Sedoheptulose 7-phosphate + D-Glyceraldehyde 3-phosphate <=> D-Ribose 5-phosphate + D-Xylulose 5-phosphate (R01641, EC 2.2.1.1). Catalysed by transketolase: 139961291.
7. Sedoheptulose 7-phosphate + D-Glyceraldehyde 3-phosphate <=> D-Erythrose 4-phosphate + D-Fructose 6-phosphate (R08575, EC 2.2.1.2). Catalysed by transaldolase: 139970623.
8. D-Erythrose 4-phosphate + D-Xylulose 5-phosphate <=> D-Fructose 6-phosphate + D-Glyceraldehyde 3-phosphate. D-Fructose 6-phosphate + D-Glyceraldehyde 3-phosphate <=> D-Erythrose 4-phosphate + D-Xylulose 5-phosphate (R01067, EC 2.2.1.1). Catalysed by transketolase: 139961291.
9. D-Fructose 6-phosphate <=> alpha-D-Glucose 6-phosphate. alpha-D-Glucose 6-phosphate <=> D-Fructose 6-phosphate (R13199, EC 5.3.1.9). Catalysed by glucose-6-phosphate isomerase: 139960396.
10. alpha-D-Glucose 6-phosphate <=> beta-D-Glucose 6-phosphate (R02739, EC 5.3.1.9). Catalysed by glucose-6-phosphate isomerase: 139960396.

Further reactions:
* D-Fructose 6-phosphate => D-Fructose 1,6-bisphosphate. ATP + D-Fructose 6-phosphate <=> ADP + D-Fructose 1,6-bisphosphate (R00756, EC 2.7.1.11). Catalysed by 6-phosphofructokinase 1: 139954991, 139984967.
* D-Fructose 1,6-bisphosphate <=> D-Glyceraldehyde 3-phosphate. D-Fructose 1,6-bisphosphate <=> Glycerone phosphate + D-Glyceraldehyde 3-phosphate (R01068, EC 4.1.2.13). Catalysed by fructose-bisphosphate aldolase, class I: 139980992.
* D-Ribose 5-phosphate <=> 5-Phospho-alpha-D-ribose 1-diphosphate. ATP + D-Ribose 5-phosphate <=> AMP + 5-Phospho-alpha-D-ribose 1-diphosphate (R01049, EC 2.7.6.1). Catalysed by ribose-phosphate pyrophosphokinase: 139980252.
* D-Fructose 1,6-bisphosphate => D-Fructose 6-phosphate. D-Fructose 1,6-bisphosphate + H2O <=> D-Fructose 6-phosphate + Orthophosphate (R00762, EC 3.1.3.11). Catalysed by fructose-1,6-bisphosphatase I: 139978290, 139978577.
* alpha-D-Glucose 6-phosphate <=> beta-D-Fructose 6-phosphate (R02740, EC 5.3.1.9). Catalysed by glucose-6-phosphate isomerase: 139960396.
* D-Glycerate => 2-Phospho-D-glycerate. D-Glycerate + ATP <=> 2-Phospho-D-glycerate + ADP (R08572, EC 2.7.1.165). Catalysed by glycerate 2-kinase: 139961118.
* D-Glucono-1,5-lactone => D-Gluconic acid. D-Glucono-1,5-lactone + H2O <=> D-Gluconic acid (R01519, EC 3.1.1.17). Catalysed by gluconolactonase: 139974057.
* D-Ribose <=> D-Ribose 5-phosphate. ATP + D-Ribose <=> ADP + D-Ribose 5-phosphate (R01051, EC 2.7.1.15). Catalysed by ribokinase: 139972067, 139972068.
* alpha-D-Ribose 1-phosphate <=> D-Ribose 5-phosphate (R01057, EC 5.4.2.2, 5.4.2.7). Catalysed by phosphoglucomutase: 139973983; phosphoglucomutase / phosphopentomutase: 139979894.
* Sedoheptulose => Sedoheptulose 7-phosphate. ATP + Sedoheptulose <=> ADP + Sedoheptulose 7-phosphate (R01844, EC 2.7.1.14). Catalysed by sedoheptulokinase: 139981460.
* 2-Deoxy-D-ribose 1-phosphate <=> 2-Deoxy-D-ribose 5-phosphate (R02749, EC 5.4.2.7). Catalysed by phosphoglucomutase / phosphopentomutase: 139979894.
* 2-Deoxy-D-ribose 5-phosphate <=> D-Glyceraldehyde 3-phosphate. 2-Deoxy-D-ribose 5-phosphate <=> D-Glyceraldehyde 3-phosphate + Acetaldehyde (R01066, EC 4.1.2.4). Catalysed by deoxyribose-phosphate aldolase: 139965459.
* Deoxyribose <=> 2-Deoxy-D-ribose 5-phosphate. 2-Deoxy-D-ribose 5-phosphate + ADP <=> Deoxyribose + ATP (R02750, EC 2.7.1.15). Catalysed by ribokinase: 139972067, 139972068.

Name of this pathway: Pentose phosphate pathway - Apostichopus japonicus (Japanese sea cucumber)
KEGG pathway ajj00030
Class: Metabolism > Carbohydrate metabolism

Modules complete in this genome:
* Pentose phosphate pathway (Pentose phosphate cycle) (M00004)
* PRPP biosynthesis, ribose-5P => PRPP (M00005)
* Pentose phosphate pathway, oxidative phase, glucose-6P => ribulose-5P (M00006)
* Pentose phosphate pathway, non-oxidative phase, fructose-6P => ribose-5P (M00007)
